Organism: Sorghum bicolor
Source: SorghumCyc 1.0.1 (computationally predicted pathway/genome database)

Steps:
1. GTP + H2O => formate + 7,8-dihydroneopterin 3'-triphosphate (EC 3.5.4.16)
   enzyme: GTP cyclohydrolase I 1, putative, expressed, encoded by Sb06g031800.1 (SB06G031800.1), Sb06g031800.2 (SB06G031800.2)
2. 7,8-dihydroneopterin 3'-triphosphate + H2O => dihydroneopterin phosphate + diphosphate (EC 3.6.1.-)
   no enzyme is linked to this step in the database
3. dihydroneopterin phosphate + H2O => dihydro-neo-pterin + phosphate (EC 3.6.1.-)
   no enzyme is linked to this step in the database
4. dihydro-neo-pterin => glycolaldehyde + 6-hydroxymethyl-dihydropterin (EC 4.1.2.25)
   enzyme: dihydroneopterin aldolase, putative, expressed, encoded by Sb07g024490.1 (SB07G024490.1)
5. 6-hydroxymethyl-dihydropterin + ATP => 2-amino-4-hydroxy-6-hydroxymethyl-7,8-dihydropteridine diphosphate + AMP (EC 2.7.6.3)
   enzyme: folic acid synthesis protein, putative, expressed, encoded by Sb03g012700.1 (SB03G012700.1), Sb02g039380.1 (SB02G039380.1)
   enzyme: pentatricopeptide repeat protein PPR868-14, putative, encoded by Sb03g037820.1 (SB03G037820.1), Sb02g000820.1 (SB02G000820.1), Sb02g003000.1 (SB02G003000.1), Sb02g003670.1 (SB02G003670.1), Sb01g003150.1 (SB01G003150.1), Sb01g005310.1 (SB01G005310.1), Sb0011s003440.1 (SB0011S003440.1), Sb10g028370.1 (SB10G028370.1), Sb08g000860.1 (SB08G000860.1), Sb01g048560.1 (SB01G048560.1), Sb06g020256.1 (SB06G020256.1), Sb05g000785.1 (SB05G000785.1), Sb05g001710.1 (SB05G001710.1), Sb03g004125.1 (SB03G004125.1)
6. L-glutamine + chorismate => L-glutamate + 4-amino-4-deoxychorismate (EC 6.3.5.8)
   no enzyme is linked to this step in the database
7. 4-amino-4-deoxychorismate => p-aminobenzoate + pyruvate (EC 4.1.3.38)
   no enzyme is linked to this step in the database
8. p-aminobenzoate + 2-amino-4-hydroxy-6-hydroxymethyl-7,8-dihydropteridine diphosphate => 7,8-dihydropteroate + diphosphate (EC 2.5.1.15)
   enzyme: folic acid synthesis protein, putative, expressed, encoded by Sb03g012700.1 (SB03G012700.1), Sb02g039380.1 (SB02G039380.1)
   enzyme: dihydropteroate synthase, encoded by Sb10g028110.1 (SB10G028110.1), Sb10g021870.1 (SB10G021870.1), Sb10g012710.1 (SB10G012710.1), Sb10g004580.1 (SB10G004580.1), Sb10g001620.1 (SB10G001620.1), Sb09g028567.1 (SB09G028567.1), Sb09g021540.1 (SB09G021540.1), Sb09g020690.1 (SB09G020690.1), Sb08g004260.1 (SB08G004260.1), Sb07g025210.1 (SB07G025210.1), Sb07g023803.1 (SB07G023803.1), Sb07g023780.1 (SB07G023780.1), Sb07g023030.1 (SB07G023030.1), Sb07g022265.1 (SB07G022265.1), Sb07g004655.1 (SB07G004655.1), Sb06g030660.1 (SB06G030660.1), Sb06g025900.1 (SB06G025900.1), Sb06g025890.1 (SB06G025890.1), Sb06g024540.1 (SB06G024540.1), Sb06g024530.1 (SB06G024530.1), Sb06g024355.1 (SB06G024355.1), Sb06g023313.1 (SB06G023313.1), Sb06g017630.1 (SB06G017630.1), Sb06g002800.1 (SB06G002800.1), Sb06g002560.1 (SB06G002560.1), Sb06g002540.1 (SB06G002540.1), Sb05g026843.1 (SB05G026843.1), Sb05g022110.1 (SB05G022110.1), Sb05g007135.1 (SB05G007135.1), Sb05g006275.1 (SB05G006275.1), Sb05g004170.1 (SB05G004170.1), Sb04g035030.1 (SB04G035030.1), Sb04g033105.1 (SB04G033105.1), Sb04g032960.1 (SB04G032960.1), Sb04g032950.1 (SB04G032950.1), Sb04g032940.1 (SB04G032940.1), Sb04g031960.1 (SB04G031960.1), Sb04g031950.1 (SB04G031950.1), Sb04g027180.1 (SB04G027180.1), Sb04g027175.1 (SB04G027175.1), Sb04g022943.1 (SB04G022943.1), Sb04g008220.1 (SB04G008220.1), Sb04g006080.1 (SB04G006080.1), Sb03g047170.1 (SB03G047170.1), Sb03g042060.1 (SB03G042060.1), Sb03g037085.1 (SB03G037085.1), Sb03g034780.1 (SB03G034780.1), Sb03g029970.1 (SB03G029970.1), Sb03g002630.1 (SB03G002630.1), Sb02g036920.1 (SB02G036920.1), Sb02g032700.1 (SB02G032700.1), Sb02g030340.1 (SB02G030340.1), Sb02g030330.1 (SB02G030330.1), Sb02g030320.1 (SB02G030320.1), Sb02g030310.1 (SB02G030310.1), Sb02g030300.1 (SB02G030300.1), Sb02g026630.1 (SB02G026630.1), Sb02g012630.1 (SB02G012630.1), Sb02g009880.1 (SB02G009880.1), Sb02g005840.1 (SB02G005840.1), Sb02g005810.1 (SB02G005810.1), Sb01g049410.1 (SB01G049410.1), Sb01g049400.1 (SB01G049400.1), Sb01g047910.1 (SB01G047910.1), Sb01g046920.1 (SB01G046920.1), Sb01g046900.1 (SB01G046900.1), Sb01g046890.1 (SB01G046890.1), Sb01g031140.1 (SB01G031140.1), Sb01g029065.1 (SB01G029065.1), Sb01g023950.2 (SB01G023950.2), Sb01g023950.1 (SB01G023950.1), Sb01g020990.1 (SB01G020990.1), Sb01g020580.1 (SB01G020580.1), Sb01g020570.1 (SB01G020570.1), Sb01g020560.1 (SB01G020560.1), Sb01g020555.1 (SB01G020555.1), Sb01g018290.1 (SB01G018290.1), Sb01g013920.1 (SB01G013920.1), Sb01g013910.1 (SB01G013910.1), Sb01g000352.1 (SB01G000352.1)
   enzyme: unnamed (annotated "folic acid and derivative biosynthetic process"), encoded by Sb01g025875.1 (SB01G025875.1), Sb08g008240.1 (SB08G008240.1), Sb04g010710.1 (SB04G010710.1)
   follows step 5
9. L-glutamate + 7,8-dihydropteroate + ATP => 7,8-dihydrofolate + phosphate + ADP (EC 6.3.2.12)
   enzyme: dihydrofolate synthase, encoded by Sb01g049840.1 (SB01G049840.1), Sb01g017810.1 (SB01G017810.1)
10. NADPH + 7,8-dihydrofolate => NADP+ + tetrahydrofolate (EC 1.5.1.3)
   enzyme: bifunctional dihydrofolate reductase-thymidylate synthase, putative, expressed, encoded by Sb05g016730.1 (SB05G016730.1)
11. ATP + a tetrahydrofolate polyglutamate + L-glutamate => ADP + phosphate + a tetrahydrofolate polyglutamate (EC 6.3.2.17)
   enzyme: folylpolyglutamate synthase, mitochondrial precursor, putative, expressed, encoded by Sb01g049840.1 (SB01G049840.1), Sb01g017810.1 (SB01G017810.1)
   enzyme: tetrahydrofolylpolyglutamate synthase, encoded by Sb01g029770.1 (SB01G029770.1)
   enzyme: GLA1, putative, expressed, encoded by Sb08g017730.1 (SB08G017730.1)
12. tetrahydrofolate + L-glutamate + ATP => THF-L-glutamate + ADP + phosphate (EC 6.3.2.17)
   enzyme: folylpolyglutamate synthase, mitochondrial precursor, putative, expressed, encoded by Sb01g049840.1 (SB01G049840.1), Sb01g017810.1 (SB01G017810.1)
   enzyme: GLA1, putative, expressed, encoded by Sb08g017730.1 (SB08G017730.1)
   follows step 10
13. p-aminobenzoate + UDP-D-glucose => p-aminobenzoate-β-D-glucopyranosyl ester + UDP
   no enzyme is linked to this step in the database
   follows step 7
14. 5,10-methenyl-H4PteGlu(n) + H2O => an N10-formyl-tetrahydrofolate (EC 3.5.4.9)
   no enzyme is linked to this step in the database
15. an N10-formyl-tetrahydrofolate + ADP + phosphate => a tetrahydrofolate polyglutamate + ATP + formate (EC 6.3.4.3)
   enzyme: formate--tetrahydrofolate ligase, putative, expressed, encoded by Sb02g022160.1 (SB02G022160.1), Sb02g026140.1 (SB02G026140.1), Sb09g003920.1 (SB09G003920.1), Sb04g001700.1 (SB04G001700.1)

Genes (111): Sb06g031800.1, Sb06g031800.2, Sb07g024490.1, Sb03g012700.1, Sb03g037820.1, Sb02g000820.1, Sb02g003000.1, Sb02g003670.1, Sb02g039380.1, Sb01g003150.1, Sb01g005310.1, Sb0011s003440.1, Sb10g028370.1, Sb08g000860.1, Sb01g048560.1, Sb06g020256.1, Sb05g000785.1, Sb05g001710.1, Sb03g004125.1, Sb10g028110.1, Sb10g021870.1, Sb10g012710.1, Sb10g004580.1, Sb10g001620.1, Sb09g028567.1, Sb09g021540.1, Sb09g020690.1, Sb08g004260.1, Sb07g025210.1, Sb07g023803.1, Sb07g023780.1, Sb07g023030.1, Sb07g022265.1, Sb07g004655.1, Sb06g030660.1, Sb06g025900.1, Sb06g025890.1, Sb06g024540.1, Sb06g024530.1, Sb06g024355.1, Sb06g023313.1, Sb06g017630.1, Sb06g002800.1, Sb06g002560.1, Sb06g002540.1, Sb05g026843.1, Sb05g022110.1, Sb05g007135.1, Sb05g006275.1, Sb05g004170.1, Sb04g035030.1, Sb04g033105.1, Sb04g032960.1, Sb04g032950.1, Sb04g032940.1, Sb04g031960.1, Sb04g031950.1, Sb04g027180.1, Sb04g027175.1, Sb04g022943.1, Sb04g008220.1, Sb04g006080.1, Sb03g047170.1, Sb03g042060.1, Sb03g037085.1, Sb03g034780.1, Sb03g029970.1, Sb03g002630.1, Sb02g036920.1, Sb02g032700.1, Sb02g030340.1, Sb02g030330.1, Sb02g030320.1, Sb02g030310.1, Sb02g030300.1, Sb02g026630.1, Sb02g012630.1, Sb02g009880.1, Sb02g005840.1, Sb02g005810.1, Sb01g049410.1, Sb01g049400.1, Sb01g047910.1, Sb01g046920.1, Sb01g046900.1, Sb01g046890.1, Sb01g031140.1, Sb01g029065.1, Sb01g023950.2, Sb01g023950.1, Sb01g020990.1, Sb01g020580.1, Sb01g020570.1, Sb01g020560.1, Sb01g020555.1, Sb01g018290.1, Sb01g013920.1, Sb01g013910.1, Sb01g000352.1, Sb01g025875.1, Sb08g008240.1, Sb04g010710.1, Sb01g049840.1, Sb01g017810.1, Sb05g016730.1, Sb01g029770.1, Sb08g017730.1, Sb02g022160.1, Sb02g026140.1, Sb09g003920.1, Sb04g001700.1

This is the pathway tetrahydrofolate biosynthesis II

Identifier: PWY-3742
Pathway class: Folate Biosynthesis
Expected taxonomic range: Viridiplantae; Fungi; Bacteria
Evidence: computational
